Organism: Zea mays ver5

Inferred computationally, by protein orthology, from the curated rice pathway; names of forms and residue numbers follow that pathway's proteins.

Steps (the source gives no order):

Step 1. Localization of SPL13
Inputs: Homologues of SPL13 [cytosol]
Outputs: Homologues of SPL13 [nucleoplasm]
Where:
  Homologues of SPL13 = any of Zm00001eb105640, Zm00001eb322280

Step 2. Localization of SPL14
Inputs: Zm00001eb035030 [cytosol]
Outputs: Zm00001eb035030 [nucleoplasm]

Step 3. Localization of SPL16
Inputs: Homologues of SPL16 [cytosol]
Outputs: Homologues of SPL16 [nucleoplasm]
Where:
  Homologues of SPL16 = any of Zm00001eb175190, Zm00001eb175150

Step 4. Localization of GRF6
Inputs: Homologues of GRF6 [cytosol]
Outputs: Homologues of GRF6 [nucleoplasm]
Where:
  Homologues of GRF6 = any of Zm00001eb056050, Zm00001eb215560

Step 5. Formation of RGB1-GS3 complex
Inputs: Zm00001eb019600 + Zm00001eb052290
Outputs: RGB1-GS3 complex
Takes place in: plasma membrane
Where:
  RGB1-GS3 complex = complex of Zm00001eb019600, Zm00001eb052290

Genes (sub-pathways included) (132): Zm00001eb005220, Zm00001eb006610, Zm00001eb011010, Zm00001eb015660, Zm00001eb019600, Zm00001eb022440, Zm00001eb024290, Zm00001eb031970, Zm00001eb035030, Zm00001eb041780, Zm00001eb043960, Zm00001eb045640, Zm00001eb045890, Zm00001eb048270, Zm00001eb051710, Zm00001eb052290, Zm00001eb053930, Zm00001eb056050, Zm00001eb056870, Zm00001eb059460, Zm00001eb061450, Zm00001eb064210, Zm00001eb066640, Zm00001eb067270, Zm00001eb068900, Zm00001eb076420, Zm00001eb080570, Zm00001eb082150, Zm00001eb085030, Zm00001eb094420, Zm00001eb101410, Zm00001eb105640, Zm00001eb105760, Zm00001eb113030, Zm00001eb113790, Zm00001eb117950, Zm00001eb120370, Zm00001eb120750, Zm00001eb121410, Zm00001eb127680, Zm00001eb129570, Zm00001eb133000, Zm00001eb134690, Zm00001eb135550, Zm00001eb142540, Zm00001eb150590, Zm00001eb152940, Zm00001eb156210, Zm00001eb156910, Zm00001eb157270, Zm00001eb158690, Zm00001eb159340, Zm00001eb167080, Zm00001eb170540, Zm00001eb174180, Zm00001eb175150, Zm00001eb175190, Zm00001eb179490, Zm00001eb182260, Zm00001eb191370, Zm00001eb193850, Zm00001eb194640, Zm00001eb196240, Zm00001eb199090, Zm00001eb201570, Zm00001eb205080, Zm00001eb212620, Zm00001eb215560, Zm00001eb221620, Zm00001eb221860, Zm00001eb224680, Zm00001eb225570, Zm00001eb227240, Zm00001eb239550, Zm00001eb243930, Zm00001eb249050, Zm00001eb253350, Zm00001eb255540, Zm00001eb258220, Zm00001eb259660, Zm00001eb271530, Zm00001eb273540, Zm00001eb273840, Zm00001eb277250, Zm00001eb284310, Zm00001eb292830, Zm00001eb293610, Zm00001eb295580, Zm00001eb295830, Zm00001eb300650, Zm00001eb315910, Zm00001eb322280, Zm00001eb325190, Zm00001eb325550, Zm00001eb333590, Zm00001eb334310, Zm00001eb338190, Zm00001eb343460, Zm00001eb350370, Zm00001eb354200, Zm00001eb354380, Zm00001eb358740, Zm00001eb360250, Zm00001eb363810, Zm00001eb370810, Zm00001eb372180, Zm00001eb373970, Zm00001eb375570, Zm00001eb375720, Zm00001eb378590, Zm00001eb379440, Zm00001eb384820, Zm00001eb385280, Zm00001eb390580, Zm00001eb395310, Zm00001eb398420, Zm00001eb401510, Zm00001eb402460, Zm00001eb408800, Zm00001eb410760, Zm00001eb410780, Zm00001eb410800, Zm00001eb411480, Zm00001eb415530, Zm00001eb416150, Zm00001eb421340, Zm00001eb424290, Zm00001eb431920, Zm00001eb432720, Zm00001eb433020, Zm00001eb433460, Zm00001eb440220

Pathway: Regulation of seed size
Plant Reactome R-ZMY-9035605

Parent pathway: Seed development
Contains the pathways:
- Brassinosteroid signaling
- Auxin signalling